Organism: Trichoderma guizhouense. Proteins placed by automatic annotation (unreviewed entries).

Member. Genes: A0O28_0036410 (A0A1T3CN86)
  ATP + H2O = ADP + phosphate + H(+) [RHEA:13065]
Other members. Genes: MEF1 (A0O28_0102010, A0A1T3C9Y5)

Pathway: polypeptide chain elongation (protein biosynthesis) in Trichoderma guizhouense.
